# Non-homologous end-joining - Pseudomonas multiresinivorans
KEGG pathway pmui03450
Organism: Pseudomonas multiresinivorans (Prokaryotes > Bacteria > other Gammaproteobacteria > Pseudomonas)
Projected from a reference pathway through KEGG orthologs, so not all of it need apply to this organism.
Class: Genetic Information Processing > Replication and repair

## Genes
G4G71_15635: Ku protein [K10979]
ligD (G4G71_15665): DNA ligase [K01971; EC 6.5.1.1]
